Organism: Arabidopsis thaliana
Source: MapMan bin assignment (PLAZA 5.0)

Genes assigned to this bin (1):
- LYC (lycopene cyclase)

MapMan bin: Secondary metabolism > terpenoids > carotenoid biosynthesis > carotenes > lycopene beta cyclase (LCY-b)
Identifier: 9.1.6.1.6
Parent bin: Secondary metabolism > terpenoids > carotenoid biosynthesis > carotenes
